MapMan bin: Coenzyme metabolism > tetrahydrofolate metabolism > p-aminobenzoate biosynthesis > aminodeoxychorismate synthase
Species: Malus domestica
Database: MapMan bin assignment (PLAZA 5.0)
Identifier: 7.5.1.1
Parent bin: Coenzyme metabolism > tetrahydrofolate metabolism > p-aminobenzoate biosynthesis

Genes assigned to this bin (2):
- MD01G1109300
- MD07G1175300
